AGORA2 Bacteroides uniformis ERR2230141: Glycolysis/gluconeogenesis
Organism: Bacteroides uniformis ERR2230141
23 reactions and 28 genes.

1. Acetyl Coenzyme A Synthetase, EC 6.2.1.1
   Acetate + ATP + CoA => Acetyl-CoA + AMP + Diphosphate  (cytosol)

2. alcohol dehydrogenase (ethanol), EC 1.1.1.1, 1.1.1.71
   Ethanol + NAD+ <=> Acetaldehyde + H+ + NADH  (cytosol)
   Genes: ERR2230141.contigs.RAST.CDS.988

3. Enolase, EC 4.2.1.11
   D-Glycerate 2-phosphate <=> H2O + Phosphoenolpyruvate  (cytosol)
   Genes: ERR2230141.contigs.RAST.CDS.1724 or ERR2230141.contigs.RAST.CDS.2673

4. Pyruvate Kinase, EC 2.7.1.40
   ADP + H+ + Phosphoenolpyruvate => ATP + Pyruvate  (cytosol)
   Genes: ERR2230141.contigs.RAST.CDS.3366

5. Pyruvate,phosphate dikinase., EC 2.7.9.1
   ATP + phosphate + Pyruvate => AMP + H+ + Phosphoenolpyruvate + Diphosphate  (cytosol)
   Genes: ERR2230141.contigs.RAST.CDS.1098

6. phosphoenolpyruvate synthase, EC 2.7.9.2
   ATP + H2O + Pyruvate => AMP + 2 H+ + Phosphoenolpyruvate + phosphate  (cytosol)
   Genes: ERR2230141.contigs.RAST.CDS.4152

7. aldose 1-epimerase (glucose), reversible, EC 5.1.3.3
   beta D-glucose <=> D-glucose  (cytosol)
   Genes: ERR2230141.contigs.RAST.CDS.2553 or ERR2230141.contigs.RAST.CDS.3399 or ERR2230141.contigs.RAST.CDS.2549 or ERR2230141.contigs.RAST.CDS.2885

8. Hexokinase (D-Glucose:ATP), EC 2.7.1.1, 2.7.1.2
   ATP + D-glucose => ADP + D-Glucose 6-phosphate + H+  (cytosol)
   Genes: ERR2230141.contigs.RAST.CDS.3407 or ERR2230141.contigs.RAST.CDS.3001 or ERR2230141.contigs.RAST.CDS.3720

9. alpha-D-Glucose 6-phosphate ketol-isomerase, EC 5.3.1.9
   D-Glucose 6-phosphate <=> beta-D-glucose 6-phosphate  (cytosol)
   Genes: ERR2230141.contigs.RAST.CDS.4234

10. beta-D-Glucose 6-phosphate ketol-isomerase, EC 5.3.1.9
   beta-D-glucose 6-phosphate <=> D-Fructose 6-phosphate  (cytosol)
   Genes: ERR2230141.contigs.RAST.CDS.4234

11. Phosphofructokinase, EC 2.7.1.11
   ATP + D-Fructose 6-phosphate => ADP + D-Fructose 1,6-bisphosphate + H+  (cytosol)
   Genes: ERR2230141.contigs.RAST.CDS.4200 or ERR2230141.contigs.RAST.CDS.2807

12. Fructose-Bisphosphate Aldolase, EC 4.1.2.13
   D-Fructose 1,6-bisphosphate <=> Dihydroxyacetone phosphate + Glyceraldehyde 3-phosphate  (cytosol)
   Genes: ERR2230141.contigs.RAST.CDS.2660

13. Triose-Phosphate Isomerase, EC 5.3.1.1
   Dihydroxyacetone phosphate <=> Glyceraldehyde 3-phosphate  (cytosol)
   Genes: ERR2230141.contigs.RAST.CDS.783

14. Glyceraldehyde-3-Phosphate Dehydrogenase, EC 1.2.1.12, 1.2.1.59
   Glyceraldehyde 3-phosphate + NAD+ + phosphate <=> 3-Phospho-D-glyceroyl phosphate + H+ + NADH  (cytosol)
   Genes: ERR2230141.contigs.RAST.CDS.3162

15. Phosphoglycerate Kinase, EC 2.7.2.3
   3-Phospho-D-glycerate + ATP <=> 3-Phospho-D-glyceroyl phosphate + ADP  (cytosol)
   Genes: ERR2230141.contigs.RAST.CDS.1560

16. Fructose-Bisphosphatase, EC 3.1.3.11
   D-Fructose 1,6-bisphosphate + H2O => D-Fructose 6-phosphate + phosphate  (cytosol)
   Genes: ERR2230141.contigs.RAST.CDS.1240

17. Glucose-6-Phosphate Isomerase, EC 5.3.1.9
   D-Glucose 6-phosphate <=> D-Fructose 6-phosphate  (cytosol)
   Genes: ERR2230141.contigs.RAST.CDS.4234

18. phosphoglucomutase, EC 5.4.2.2
   beta D-Glucose 1-phosphate <=> beta-D-glucose 6-phosphate  (cytosol)
   Genes: ERR2230141.contigs.RAST.CDS.4235

19. Phosphoglucomutase, EC 5.4.2.2, 5.4.2.5, 5.4.2.8
   D-Glucose 1-phosphate <=> D-Glucose 6-phosphate  (cytosol)
   Genes: ERR2230141.contigs.RAST.CDS.1871

20. ATPD-glucose 6-phosphotransferase, EC 2.7.1.1
   ATP + beta D-glucose => ADP + beta-D-glucose 6-phosphate + H+  (cytosol)
   Genes: ERR2230141.contigs.RAST.CDS.3720 or ERR2230141.contigs.RAST.CDS.3407 or ERR2230141.contigs.RAST.CDS.3001

21. pyruvate dehydrogenase (dihydrolipoamide dehydrogenase), EC 1.8.1.4
   dihydrolipoamide + NAD+ => H+ + lipoamide + NADH  (cytosol)
   Genes: ERR2230141.contigs.RAST.CDS.618 or (ERR2230141.contigs.RAST.CDS.4171 or ERR2230141.contigs.RAST.CDS.917)

22. Phosphofructokinase, EC 2.7.1.11
   ATP + D-Tagatose 6-phosphate => ADP + H+ + D-Tagatose 1,6-biphosphate  (cytosol)
   Genes: ERR2230141.contigs.RAST.CDS.2807 or ERR2230141.contigs.RAST.CDS.4200

23. Phosphoglycerate Mutase, EC 5.4.2.1, 5.4.2.11, 5.4.2.12
   D-Glycerate 2-phosphate <=> 3-Phospho-D-glycerate  (cytosol)
   Genes: ERR2230141.contigs.RAST.CDS.491 or ERR2230141.contigs.RAST.CDS.3515

Genes: ERR2230141.contigs.RAST.CDS.988, ERR2230141.contigs.RAST.CDS.1724, ERR2230141.contigs.RAST.CDS.2673, ERR2230141.contigs.RAST.CDS.2660, ERR2230141.contigs.RAST.CDS.1240, ERR2230141.contigs.RAST.CDS.4234, ERR2230141.contigs.RAST.CDS.2553, ERR2230141.contigs.RAST.CDS.3399, ERR2230141.contigs.RAST.CDS.2549, ERR2230141.contigs.RAST.CDS.2885, ERR2230141.contigs.RAST.CDS.3162, ERR2230141.contigs.RAST.CDS.3407, ERR2230141.contigs.RAST.CDS.3001, ERR2230141.contigs.RAST.CDS.3720, ERR2230141.contigs.RAST.CDS.618, ERR2230141.contigs.RAST.CDS.4171, ERR2230141.contigs.RAST.CDS.917, ERR2230141.contigs.RAST.CDS.4200, ERR2230141.contigs.RAST.CDS.2807, ERR2230141.contigs.RAST.CDS.1560, ERR2230141.contigs.RAST.CDS.491, ERR2230141.contigs.RAST.CDS.3515, ERR2230141.contigs.RAST.CDS.1871, ERR2230141.contigs.RAST.CDS.4235, ERR2230141.contigs.RAST.CDS.1098, ERR2230141.contigs.RAST.CDS.4152, ERR2230141.contigs.RAST.CDS.3366, ERR2230141.contigs.RAST.CDS.783